# Nucleotide metabolism > purines > ribonucleotide (RN) anabolism > aminoimidazole RN synthase

Organism: Davidia involucrata
Source: MapMan bin assignment (PLAZA 5.0)

Genes assigned to this bin (3):
- Dinv10072
- Dinv33099
- Dinv10071

Identifier: 6.1.1.5
Parent bin: Nucleotide metabolism > purines > ribonucleotide (RN) anabolism
